LOC104116881 targets
Nicotiana tomentosiformis, PlantRegMap

Genes with the motif in their promoter (557):
LOC104084505, LOC104084534, LOC104084537, LOC104084615, LOC104084684, LOC104084695, LOC104084767, LOC104084832, LOC104084872, LOC104084894, LOC104084932, LOC104085018, LOC104085105, LOC104085258, LOC104085339, LOC104085366, LOC104085374, LOC104085576, LOC104085584, LOC104085591, LOC104085864, LOC104085865, LOC104086061, LOC104086125, LOC104086205,
LOC104086229, LOC104086240, LOC104086331, LOC104086426, LOC104086442, LOC104086459, LOC104086518, LOC104086526, LOC104086618, LOC104086734, LOC104086829, LOC104086835, LOC104087045, LOC104087061, LOC104087066, LOC104087071, LOC104087213, LOC104087222, LOC104087376, LOC104087456, LOC104087520, LOC104087565, LOC104087588, LOC104087862, LOC104087928,
LOC104087931, LOC104087975, LOC104088025, LOC104088059, LOC104088236, LOC104088268, LOC104088278, LOC104088312, LOC104088380, LOC104088485, LOC104088566, LOC104088633, LOC104088651, LOC104088666, LOC104088735, LOC104088883, LOC104088904, LOC104088993, LOC104089028, LOC104089052, LOC104089223, LOC104089272, LOC104089294, LOC104089310, LOC104089331,
LOC104089367, LOC104089401, LOC104089474, LOC104089530, LOC104089537, LOC104089554, LOC104089658, LOC104089935, LOC104090053, LOC104090119, LOC104090214, LOC104090226, LOC104090347, LOC104090386, LOC104090410, LOC104090422, LOC104090559, LOC104090607, LOC104090719, LOC104090821, LOC104090860, LOC104091000, LOC104091008, LOC104091034, LOC104091114,
LOC104091120, LOC104091126, LOC104091193, LOC104091216, LOC104091247, LOC104091315, LOC104091357, LOC104091446, LOC104091466, LOC104091467, LOC104091482, LOC104091527, LOC104091608, LOC104091662, LOC104091669, LOC104091679, LOC104091685, LOC104091691, LOC104091774, LOC104091806, LOC104091818, LOC104092034, LOC104092059, LOC104092091, LOC104092098,
LOC104092264, LOC104092439, LOC104092575, LOC104092589, LOC104092694, LOC104092699, LOC104092714, LOC104092745, LOC104092822, LOC104092823, LOC104092860, LOC104092909, LOC104093005, LOC104093014, LOC104093101, LOC104093154, LOC104093166, LOC104093179, LOC104093214, LOC104093279, LOC104093342, LOC104093354, LOC104093388, LOC104093419, LOC104093479,
LOC104093558, LOC104093564, LOC104093709, LOC104093823, LOC104093985, LOC104093999, LOC104094022, LOC104094044, LOC104094128, LOC104094238, LOC104094313, LOC104094316, LOC104094355, LOC104094406, LOC104094632, LOC104094683, LOC104094793, LOC104094983, LOC104095013, LOC104095076, LOC104095082, LOC104095083, LOC104095157, LOC104095220, LOC104095235,
LOC104095246, LOC104095260, LOC104095291, LOC104095327, LOC104095424, LOC104095453, LOC104095497, LOC104095498, LOC104095687, LOC104095730, LOC104096186, LOC104096297, LOC104096343, LOC104096500, LOC104096531, LOC104096614, LOC104096630, LOC104096688, LOC104096689, LOC104096766, LOC104096781, LOC104096798, LOC104096863, LOC104096957, LOC104097006,
LOC104097069, LOC104097135, LOC104097162, LOC104097171, LOC104097213, LOC104097223, LOC104097296, LOC104097418, LOC104097499, LOC104097531, LOC104097546, LOC104097560, LOC104097575, LOC104097579, LOC104097584, LOC104097701, LOC104097865, LOC104097958, LOC104098122, LOC104098130, LOC104098156, LOC104098241, LOC104098270, LOC104098350, LOC104098445,
LOC104098678, LOC104098709, LOC104098767, LOC104098795, LOC104098994, LOC104099159, LOC104099208, LOC104099282, LOC104099323, LOC104099571, LOC104099678, LOC104099689, LOC104099781, LOC104099788, LOC104099818, LOC104100007, LOC104100198, LOC104100207, LOC104100319, LOC104100385, LOC104100426, LOC104100441, LOC104100482, LOC104100601, LOC104100698,
LOC104100709, LOC104100722, LOC104100749, LOC104100766, LOC104100777, LOC104100809, LOC104100848, LOC104100855, LOC104100927, LOC104100963, LOC104101068, LOC104101146, LOC104101293, LOC104101358, LOC104101473, LOC104101487, LOC104101563, LOC104101592, LOC104101609, LOC104101715, LOC104101769, LOC104102054, LOC104102134, LOC104102272, LOC104102351,
LOC104102360, LOC104102493, LOC104102927, LOC104103024, LOC104103434, LOC104103454, LOC104103478, LOC104103585, LOC104103622, LOC104103671, LOC104103714, LOC104103822, LOC104103833, LOC104103858, LOC104103996, LOC104104010, LOC104104205, LOC104104253, LOC104104344, LOC104104352, LOC104104397, LOC104104421, LOC104104455, LOC104104557, LOC104104644,
LOC104104696, LOC104104826, LOC104104842, LOC104104869, LOC104104923, LOC104105056, LOC104105116, LOC104105122, LOC104105156, LOC104105272, LOC104105284, LOC104105306, LOC104105349, LOC104105441, LOC104105463, LOC104105478, LOC104105652, LOC104105658, LOC104105677, LOC104105686, LOC104105698, LOC104105729, LOC104105776, LOC104105830, LOC104105862,
LOC104105869, LOC104105908, LOC104105993, LOC104106045, LOC104106093, LOC104106097, LOC104106340, LOC104106380, LOC104106393, LOC104106673, LOC104106786, LOC104106856, LOC104106864, LOC104106905, LOC104106918, LOC104106922, LOC104106952, LOC104106984, LOC104106989, LOC104107042, LOC104107160, LOC104107373, LOC104107428, LOC104107550, LOC104107616,
LOC104107740, LOC104107791, LOC104107826, LOC104107893, LOC104107965, LOC104108027, LOC104108067, LOC104108086, LOC104108096, LOC104108108, LOC104108151, LOC104108196, LOC104108207, LOC104108377, LOC104108384, LOC104108389, LOC104108462, LOC104108597, LOC104108777, LOC104108836, LOC104108842, LOC104109126, LOC104109198, LOC104109237, LOC104109293,
LOC104109298, LOC104109456, LOC104109547, LOC104109565, LOC104109567, LOC104109615, LOC104109616, LOC104109674, LOC104109714, LOC104109764, LOC104109773, LOC104109811, LOC104109886, LOC104109936, LOC104109981, LOC104110002, LOC104110022, LOC104110280, LOC104110299, LOC104110308, LOC104110332, LOC104110506, LOC104110546, LOC104110550, LOC104110569,
LOC104110580, LOC104110582, LOC104110805, LOC104110806, LOC104110820, LOC104111163, LOC104111202, LOC104111319, LOC104111374, LOC104111550, LOC104111582, LOC104111638, LOC104111663, LOC104111681, LOC104111932, LOC104111997, LOC104112036, LOC104112149, LOC104112180, LOC104112213, LOC104112272, LOC104112285, LOC104112352, LOC104112674, LOC104112779,
LOC104112827, LOC104112845, LOC104112873, LOC104112874, LOC104112890, LOC104113061, LOC104113098, LOC104113295, LOC104113751, LOC104113870, LOC104113893, LOC104113905, LOC104113970, LOC104114149, LOC104114180, LOC104114184, LOC104114241, LOC104114269, LOC104114384, LOC104114405, LOC104114407, LOC104114409, LOC104114565, LOC104114653, LOC104114666,
LOC104114734, LOC104114833, LOC104114840, LOC104115080, LOC104115128, LOC104115204, LOC104115226, LOC104115272, LOC104115347, LOC104115498, LOC104115541, LOC104115634, LOC104115635, LOC104115666, LOC104115699, LOC104115720, LOC104115731, LOC104115750, LOC104115960, LOC104116142, LOC104116201, LOC104116240, LOC104116255, LOC104116273, LOC104116326,
LOC104116416, LOC104116427, LOC104116460, LOC104116488, LOC104116517, LOC104116561, LOC104116575, LOC104116577, LOC104116594, LOC104116712, LOC104116812, LOC104116827, LOC104116939, LOC104117203, LOC104117263, LOC104117339, LOC104117402, LOC104117455, LOC104117696, LOC104117732, LOC104118116, LOC104118131, LOC104118225, LOC104118327, LOC104118464,
LOC104118579, LOC104118622, LOC104118633, LOC104118657, LOC104118665, LOC104118687, LOC104118779, LOC104118844, LOC104119087, LOC104119209, LOC104119214, LOC104119345, LOC104119456, LOC104119693, LOC104119757, LOC104119770, LOC104119790, LOC104119863, LOC104119898, LOC104119926, LOC104119960, LOC104119986, LOC104120133, LOC104120154, LOC104120167,
LOC104120291, LOC104120309, LOC104120319, LOC104120506, LOC104120546, LOC104120724, LOC104120753, LOC104120811, LOC104120942, LOC104121014, LOC104121070, LOC104121145, LOC104121282, LOC104121347, LOC104121358, LOC104121416, LOC104121503, LOC104121529, LOC104121548, LOC104121684, LOC104121694, TRNAA-UGC, TRNAD-GUC, TRNAG-UCC, TRNAH-GUG,
TRNAI-AAU, TRNAL-AAG, TRNAL-CAA, TRNAR-ACG, TRNAR-CCG, TRNAR-UCU, TRNAS-GCU
